7,8-dihydroneopterin triphosphate biosynthesis in Pseudomonas kairouanensis

Class: Cofactor biosynthesis. Proteins placed by automatic annotation (unreviewed entries).

Sub-pathway: 7,8-dihydroneopterin triphosphate from GTP
Step 1 of 1: GTP cyclohydrolase I (EC 3.5.4.16). Genes: folE2 (DYL59_15590, A0A4Z0AQ17), folE (DYL59_14875, A0A4Z0AR92), folE (DYL59_13505, A0A4Z0AR94)
  GTP + H2O = 7,8-dihydroneopterin 3'-triphosphate + formate + H(+) [RHEA:17473]
